# One carbon pool by folate - Gordonia abscondita MP11Mi
KEGG pathway gabs00670
Organism: Gordonia abscondita MP11Mi
Projected from a reference pathway through KEGG orthologs, so not all of it need apply to this organism.
Only part of this genome's gene assignments is listed here.
Class: Metabolism > Metabolism of cofactors and vitamins

Methionine degradation (module M00035, partly present):
(1) L-Methionine => S-Adenosyl-L-methionine. Orthophosphate + Diphosphate + S-Adenosyl-L-methionine <=> ATP + L-Methionine + H2O (R00177, EC 2.5.1.6). Catalysed by S-adenosylmethionine synthetase: metK (MP11Mi_33120).
(2) S-Adenosyl-L-methionine => S-Adenosyl-L-homocysteine. Reaction R04858.
(3) S-Adenosyl-L-homocysteine => L-Homocysteine. S-Adenosyl-L-homocysteine + H2O <=> Adenosine + L-Homocysteine (R00192, EC 3.13.2.1). Catalysed by adenosylhomocysteinase: ahcY (MP11Mi_22270).
(4) L-Serine + L-Homocysteine => L-Cystathionine. L-Serine + L-Homocysteine <=> L-Cystathionine + H2O (R01290, EC 4.2.1.22). Catalysed by cystathionine beta-synthase: cbs (MP11Mi_04290).

Further reactions:
* 5,10-Methylenetetrahydrofolate <=> 5,10-Methenyltetrahydrofolate. 5,10-Methylenetetrahydrofolate + NADP+ <=> 5,10-Methenyltetrahydrofolate + NADPH (R01220, EC 1.5.1.5). Catalysed by methylenetetrahydrofolate dehydrogenase (NADP+) / methenyltetrahydrofolate cyclohydrolase: folD (MP11Mi_03060).
* 5,10-Methenyltetrahydrofolate <=> 10-Formyltetrahydrofolate. 5,10-Methenyltetrahydrofolate + H2O <=> 10-Formyltetrahydrofolate + H+ (R01655, EC 3.5.4.9). Catalysed by methylenetetrahydrofolate dehydrogenase (NADP+) / methenyltetrahydrofolate cyclohydrolase: folD.
* Tetrahydrofolate <=> 5,10-Methylenetetrahydrofolate. [Protein]-S8-aminomethyldihydrolipoyllysine + Tetrahydrofolate <=> Dihydrolipoylprotein + 5,10-Methylenetetrahydrofolate + Ammonia (R04125, EC 2.1.2.10). Catalysed by glycine cleavage system T protein (aminomethyltransferase): gcvT (MP11Mi_27960).
* 5,10-Methylenetetrahydrofolate <=> Tetrahydrofolate. 5,10-Methylenetetrahydrofolate + dUMP + NADPH + H+ <=> Tetrahydrofolate + dTMP + NADP+ (R06613, EC 2.1.1.148). Catalysed by thymidylate synthase (FAD): thyX (MP11Mi_35510).
* 5,10-Methenyltetrahydrofolate => Folinic acid. Folinic acid <=> 5,10-Methenyltetrahydrofolate + H2O (R02300, EC 2.1.2.10). Catalysed by glycine cleavage system T protein (aminomethyltransferase): gcvT.
* 10-Formyltetrahydrofolate => Tetrahydrofolate. 10-Formyltetrahydrofolate + H2O <=> Formate + Tetrahydrofolate (R00944, EC 3.5.1.10). Catalysed by formyltetrahydrofolate deformylase: purU (MP11Mi_18600).
* 10-Formyltetrahydrofolate <=> Tetrahydrofolate. 10-Formyltetrahydrofolate + 1-(5'-Phosphoribosyl)-5-amino-4-imidazolecarboxamide <=> Tetrahydrofolate + 1-(5'-Phosphoribosyl)-5-formamido-4-imidazolecarboxamide (R04560, EC 2.1.2.3). Catalysed by phosphoribosylaminoimidazolecarboxamide formyltransferase / IMP cyclohydrolase: purH (MP11Mi_06290).

Other genes on the map:
* lpdC (MP11Mi_18330): dihydrolipoyl dehydrogenase [K00382; EC 1.8.1.4]
